FAD biosynthesis in Aquicella lusitana

Class: Cofactor biosynthesis. Proteins placed by automatic annotation (unreviewed entries).

Sub-pathway: FAD from FMN
Step 1 of 1: FAD synthase (EC 2.7.7.2); riboflavin kinase (EC 2.7.1.26). Genes: C8D86_11215 (A0A370GG95)
  FMN + ATP + H(+) = FAD + diphosphate [RHEA:17237]
  riboflavin + ATP = FMN + ADP + H(+) [RHEA:14357]
